Organism: Davidia involucrata
Source: MapMan bin assignment (PLAZA 5.0)

Protein kinase (1):
Dinv21133

Protein kinase (1):
Dinv25354

Phosphatase (1):
Dinv29259

Phosphatase (1):
Dinv28691

MapMan bin: Photosynthesis > photophosphorylation > photosystem II > photosynthetic acclimation > regulatory phosphorylation
Identifier: 1.1.1.5.1
Parent bin: Photosynthesis > photophosphorylation > photosystem II > photosynthetic acclimation
Child terms with annotated genes: Photosynthesis > photophosphorylation > photosystem II > photosynthetic acclimation > regulatory phosphorylation > protein kinase (STN7) (1); Photosynthesis > photophosphorylation > photosystem II > photosynthetic acclimation > regulatory phosphorylation > protein kinase (STN8) (1); Photosynthesis > photophosphorylation > photosystem II > photosynthetic acclimation > regulatory phosphorylation > phosphatase (PPH1/TAP38) (1); Photosynthesis > photophosphorylation > photosystem II > photosynthetic acclimation > regulatory phosphorylation > phosphatase (PBCP) (1)
